Haecon_GEMv04 (haecon-GEM): Arginine and proline metabolism
Organism: Haemonchus contortus
56 reactions and 31 genes.

1. MAR03819, EC 1.5.1.12
   1-pyrroline-5-carboxylate + H+ + H2O <=> L-glutamate 5-semialdehyde  (cytosol)
   Genes: V3C99_012772

2. L-Arginine iminohydrolase (MAR03832), EC 3.5.3.6
   arginine + H2O => citrulline + H+ + NH3  (cytosol)

3. L-Proline:NADP+ 5-oxidoreductase (MAR03833), EC 1.5.1.2
   1-pyrroline-5-carboxylate + 2 H+ + NADPH => NADP+ + proline  (cytosol)
   Genes: V3C99_005133 or V3C99_006534
   Evidence: PMID 12514185, 2722838, 3768405, 6250440

4. L-Proline,2-oxoglutarate:oxygen oxidoreductase (4-hydroxylating) (MAR04776), EC 1.14.11.2
   AKG + O2 + proline => CO2 + succinate + trans-4-hydroxy-L-proline  (cytosol)
   Genes: V3C99_001230 or V3C99_001231 or V3C99_008255

5. trans-4-Hydroxy-L-proline:NAD+ 5-oxidoreductase (MAR04778), EC 1.5.1.2
   NAD+ + trans-4-hydroxy-L-proline => 2 H+ + L-1-pyrroline-3-hydroxy-5-carboxylate + NADH  (cytosol)
   Genes: V3C99_005133 or V3C99_006534
   Evidence: PMID 12514185, 3768405, 6250440, 675382

6. trans-4-Hydroxy-L-proline:NADP+ 5-oxidoreductase (MAR04780), EC 1.5.1.2
   NADP+ + trans-4-hydroxy-L-proline => 2 H+ + L-1-pyrroline-3-hydroxy-5-carboxylate + NADPH  (cytosol)
   Genes: V3C99_005133 or V3C99_006534
   Evidence: PMID 12514185, 3768405, 6250440, 675382

7. L-Proline:NAD+ 5-oxidoreductase (MAR03835), EC 1.5.1.2
   1-pyrroline-5-carboxylate + 2 H+ + NADH => NAD+ + proline  (cytosol)
   Genes: V3C99_005133 or V3C99_006534
   Evidence: PMID 12376638, 12514185, 16730026, 3768405, 6250440, 9003320

8. S-adenosyl-L-methionine carboxy-lyase [S-adenosyl 3-(methylsulfanyl)propylamine-forming] (MAR04073), EC 4.1.1.50
   H+ + SAM => CO2 + S-adenosylmethioninamine  (cytosol)
   Genes: V3C99_004351
   Evidence: PMID 1764068

9. S-adenosylmethioninamine:putrescine 3-aminopropyltransferase (MAR04075), EC 2.5.1.16
   putrescine + S-adenosylmethioninamine => 5-methylthioadenosine + H+ + spermidine  (cytosol)
   Genes: V3C99_010760
   Evidence: PMID 2730590, 3109311

10. S-methyl-5'-thioadenosine:phosphate S-methyl-5-thio-alpha-D-ribosyl-transferase (MAR05384), EC 2.4.2.28
   5-methylthioadenosine + Pi => adenine + methylthioribose-1p  (cytosol)
   Genes: V3C99_012522
   Evidence: PMID 1903946, 415762, 5378381, 7732755

11. S-adenosylmethioninamine:spermidine 3-aminopropyltransferase (MAR04077), EC 2.5.1.16, 2.5.1.22
   S-adenosylmethioninamine + spermidine => 5-methylthioadenosine + H+ + spermine  (cytosol)
   Genes: V3C99_010760
   Evidence: PMID 2730590, 3109311

12. MAR06929, EC 2.3.1.57
   CoA + H+ + N1-acetylspermine <=> acetyl-CoA + spermine  (cytosol)
   Genes: V3C99_002838
   Evidence: PMID 10978316

13. MAR06938, EC 2.3.1.57
   CoA + H+ + N1-acetylspermidine <=> acetyl-CoA + spermidine  (cytosol)
   Genes: V3C99_002838
   Evidence: PMID 10978316

14. MAR06940
   CoA + H+ + N8-acetylspermidine <=> acetyl-CoA + spermidine  (cytosol)

15. MAR06956
   CoA + H+ + N1,N12-diacetylspermine <=> acetyl-CoA + N1-acetylspermine  (cytosol)

16. MAR06960
   CoA + H+ + N1,N8-diacetylspermidine <=> acetyl-CoA + N1-acetylspermidine  (cytosol)

17. acetyl-CoA:putrescine N-acetyltransferase (MAR08603), EC 2.3.1.57
   acetyl-CoA + putrescine => CoA + H+ + N-acetylputrescine  (cytosol)
   Genes: V3C99_002838

18. N-Acetylputrescine:oxygen oxidoreductase(deaminating)(flavin-containing) (MAR08604), EC 1.4.3.4
   H2O + N-acetylputrescine + O2 => H+ + H2O2 + N4-acetylaminobutanal + NH3  (cytosol)
   Genes: V3C99_013828

19. N4-Acetylaminobutanal:NAD+ oxidoreductase (MAR08605), EC 1.2.1.3
   H2O + N4-acetylaminobutanal + NAD+ => 4-acetamidobutanoate + 2 H+ + NADH  (cytosol)
   Genes: V3C99_001141 or V3C99_001712 or V3C99_013685 or V3C99_013686

20. spermidine:NAD+ oxidoreductase (MAR06965), EC 2.5.1.46
   dehydrospermidine + H+ + NADH <=> NAD+ + spermidine  (cytosol)
   Genes: V3C99_011666
   Evidence: PMID 9188485

21. MAR06967, EC 2.5.1.46
   1,3-diaminopropane + deoxyhypusine <=> lysine + spermidine  (cytosol)
   Genes: V3C99_011666
   Evidence: PMID 9188485

22. L-Proline,2-oxoglutarate:oxygen oxidoreductase (4-hydroxylating) (MAR04777), EC 1.14.11.2
   AKG + O2 + proline => CO2 + succinate + trans-4-hydroxy-L-proline  (mitochondria)
   Genes: V3C99_001230 or V3C99_001231 or V3C99_008255

23. trans-4-Hydroxy-L-proline:NAD+ 5-oxidoreductase (MAR04779), EC 1.5.1.2
   NAD+ + trans-4-hydroxy-L-proline => 2 H+ + L-1-pyrroline-3-hydroxy-5-carboxylate + NADH  (mitochondria)
   Genes: V3C99_005133 or V3C99_006534
   Evidence: PMID 12514185, 3768405, 6250440, 675382

24. L-1-pyrroline-3-hydroxy-5-carboxylate:NAD+ oxidoreductase (MAR04784), EC 1.5.1.12
   2 H2O + L-1-pyrroline-3-hydroxy-5-carboxylate + NAD+ => H+ + L-erythro-4-hydroxyglutamate + NADH  (mitochondria)
   Genes: V3C99_012772
   Evidence: PMID 1286669, 15535970, 2211729

25. L-erythro-4-hydroxyglutamate:2-oxoglutarate aminotransferase (MAR04786), EC 2.6.1.1, 2.6.1.23
   AKG + L-erythro-4-hydroxyglutamate => 4-hydroxy-2-oxoglutarate + glutamate  (mitochondria)
   Genes: V3C99_004410 or V3C99_016521

26. L-glutamate gamma-semialdehyde:NAD+ oxidoreductase (MAR03806), EC 1.5.1.12
   glutamate + 2 H+ + NADH <=> H2O + L-glutamate 5-semialdehyde + NAD+  (mitochondria)
   Genes: V3C99_012772
   Evidence: PMID 1286669, 2211729

27. L-Ornithine:2-oxo-acid aminotransferase (MAR03807), EC 2.6.1.13
   AKG + ornithine <=> glutamate + L-glutamate 5-semialdehyde  (mitochondria)
   Genes: V3C99_002532
   Evidence: PMID 11465067, 3816496, 6819292

28. ATP:L-glutamate 5-phosphotransferase (MAR03895), EC 2.7.2.11
   ATP + glutamate => ADP + glutamyl-5-phosphate  (mitochondria)
   Genes: V3C99_017838
   Evidence: PMID 10736367, 8761662

29. L-glutamate-5-semialdehyde:NADP+ 5-oxidoreductase (phosphorylating) (MAR03897), EC 1.2.1.41
   glutamyl-5-phosphate + H+ + NADPH => L-glutamate 5-semialdehyde + NADP+ + Pi  (mitochondria)
   Genes: V3C99_017838
   Evidence: PMID 10736367, 8761662

30. MAR03820, EC 1.5.1.12
   1-pyrroline-5-carboxylate + H+ + H2O <=> L-glutamate 5-semialdehyde  (mitochondria)
   Genes: V3C99_012772
   Evidence: PMID 1286669, 2211729, 8621661

31. L-erythro-4-Hydroxyglutamate:NAD+ oxidoreductase (MAR08097), EC 1.5.1.12
   2 H+ + L-erythro-4-hydroxyglutamate + NADH <=> H2O + L-4-hydroxyglutamate semialdehyde + NAD+  (mitochondria)
   Genes: V3C99_012772

32. MAR08096, EC 1.5.1.12
   H+ + H2O + L-1-pyrroline-3-hydroxy-5-carboxylate <=> L-4-hydroxyglutamate semialdehyde  (mitochondria)
   Genes: V3C99_012772

33. D-aspartate:2-oxoglutarate aminotransferase (MAR08098), EC 2.6.1.21
   L-erythro-4-hydroxyglutamate + OAA => 4-hydroxy-2-oxoglutarate + aspartate  (mitochondria)
   Genes: V3C99_004410

34. L-1-pyrroline-3-hydroxy-5-carboxylate:NADP+ oxidoreductase (MAR04785), EC 1.5.1.12
   2 H2O + L-1-pyrroline-3-hydroxy-5-carboxylate + NADP+ => H+ + L-erythro-4-hydroxyglutamate + NADPH  (mitochondria)
   Genes: V3C99_012772
   Evidence: PMID 1286669, 2211729

35. trans-4-Hydroxy-L-proline:NADP+ 5-oxidoreductase (MAR04781), EC 1.5.1.2
   NADP+ + trans-4-hydroxy-L-proline => 2 H+ + L-1-pyrroline-3-hydroxy-5-carboxylate + NADPH  (mitochondria)
   Genes: V3C99_005133 or V3C99_006534
   Evidence: PMID 12514185, 3768405, 6250440, 675382

36. MAR06939, EC 2.3.1.57
   CoA + H+ + N1-acetylspermidine <=> acetyl-CoA + spermidine  (peroxisome)
   Genes: V3C99_002838
   Evidence: PMID 10978316

37. MAR06930, EC 2.3.1.57
   CoA + H+ + N1-acetylspermine <=> acetyl-CoA + spermine  (peroxisome)
   Genes: V3C99_002838
   Evidence: PMID 10978316

38. MAR06957
   CoA + H+ + N1,N12-diacetylspermine <=> acetyl-CoA + N1-acetylspermine  (peroxisome)

39. MAR06953, EC 1.2.1.-
   H2O + NAD+ + spermidine monoaldehyde 1 => 2 H+ + NADH + putreanine  (cytosol)
   Genes: V3C99_017662 or V3C99_018964
   Evidence: PMID 7040832, 10047787

40. MAR06954, EC 1.2.1.-
   H2O + NAD+ + spermidine monoaldehyde 2 => 2 H+ + isoputreanine + NADH  (cytosol)
   Genes: V3C99_017662 or V3C99_018964
   Evidence: PMID 7040832, 10047787

41. MAR06955, EC 2.6.1.82
   1-pyrroline + H2O <=> 4-aminobutanal  (mitochondria)
   Evidence: PMID 7040832, 10047787

42. 4-Aminobutyraldehyde:NAD+ oxidoreductase (MAR04605), EC 1.2.1.3
   4-aminobutanal + H2O + NADP+ => 4-aminobutyrate + 2 H+ + NADPH  (mitochondria)
   Genes: V3C99_001141 or V3C99_001712 or V3C99_013685 or V3C99_013686
   Evidence: PMID 10467734, 11790142, 4817964, 8155713, 8645224, 8786138

43. MAR06966, EC 2.5.1.46
   1,3-diaminopropane + 1-pyrroline <=> dehydrospermidine  (cytosol)
   Genes: V3C99_011666
   Evidence: PMID 9188485

44. MAR06973, EC 1.2.1.-
   2 H+ + NADH + spermic acid 1 <=> H2O + NAD+ + spermine monoaldehyde  (cytosol)
   Genes: V3C99_017662 or V3C99_018964
   Evidence: PMID 10047787, 7040832

45. N2-Acetyl-L-ornithine amidohydrolase (MAR08425), EC 3.5.1.14
   H2O + N-acetylornithine <=> acetate + ornithine  (cytosol)
   Genes: V3C99_001866 or V3C99_010078

46. L-Arginine amidinohydrolase (MAR08426), EC 3.5.3.1
   arginine + H2O => ornithine + urea  (mitochondria)
   Genes: V3C99_017173

47. MAR08427, EC 2.7.3.2
   ADP + creatine-phosphate + H+ <=> ATP + creatine  (mitochondria)
   Genes: V3C99_004358 or V3C99_019083

48. MAR08431
   creatine-phosphate => creatinine + Pi  (cytosol)

49. D-Proline:oxygen oxidoreductase (MAR08608), EC 1.4.3.3
   D-proline + O2 => 1-pyrroline-2-carboxylate + H+ + H2O2  (cytosol)
   Genes: V3C99_006169 or V3C99_015739

50. L-proline:(acceptor) oxidoreductase (MAR08611), EC 1.5.99.8
   FAD + proline => 1-pyrroline-5-carboxylate + FADH2 + H+  (mitochondria)
   Genes: V3C99_009268
   Evidence: PMID 18506409

51. 2, 3-Diketo-5-Methylthio-1-Phosphopentane Degradation Reaction (MAR00251)
   2,3-diketo-5-methylthiopentyl-1-phosphate + H2O + O2 => 4-methylthio-2-oxobutanoic acid + formate + 2 H+ + Pi  (cytosol)
   Evidence: PMID 2543672

52. MAR08607
   4-methylthio-2-oxobutanoic acid + glutamine + 2 H+ => glutamate + methionine  (cytosol)

53. D-Proline Oxidase, Perixosomal (MAR00442), EC 1.4.3.3
   FAD + D-proline => FADH2 + H+ + 1-pyrroline-2-carboxylate  (peroxisome)
   Genes: V3C99_006169 or V3C99_015739
   Evidence: PMID 16141519

54. N4-Acetylaminobutanal:NAD+ Oxidoreductase, Mitochondrial (MAR01523), EC 1.5.1.12
   H2O + NAD+ + N4-acetylaminobutanal => 2 H+ + NADH + 4-acetamidobutanoate  (mitochondria)
   Genes: V3C99_012772 or V3C99_013685 or V3C99_013686

55. L-Proline, 2-Oxoglutarate:Oxygen Oxidoreductase (4-Hydroxylating), Endoplasmatic Reticulum (MAR01649), EC 1.14.11.2
   O2 + AKG + proline => CO2 + succinate + trans-4-hydroxy-L-proline  (endoplasmic reticulum)
   Genes: (V3C99_001230 or V3C99_001231 or V3C99_008255) and V3C99_017203
   Evidence: PMID 12714038, 2543975, 3034602

56. L-Erythro-4-Hydroxyglutamate:2-Oxoglutarate Aminotransferase (MAR11399), EC 2.6.1.1
   AKG + L-erythro-4-hydroxyglutamate => glutamate + 4-hydroxy-2-oxoglutarate  (cytosol)
   Genes: V3C99_016521
   Evidence: PMID 13948827

Genes: V3C99_012772, V3C99_002532, V3C99_005133, V3C99_006534, V3C99_017838, V3C99_004351, V3C99_010760, V3C99_001141, V3C99_001712, V3C99_013685, V3C99_013686, V3C99_001230, V3C99_001231, V3C99_008255, V3C99_004410, V3C99_016521, V3C99_012522, V3C99_002838, V3C99_017662, V3C99_018964, V3C99_011666, V3C99_001866, V3C99_010078, V3C99_017173, V3C99_004358, V3C99_019083, V3C99_013828, V3C99_006169, V3C99_015739, V3C99_009268, V3C99_017203